Purine metabolism - Cellulomonas chengniuliangii
KEGG pathway cche00230
Organism: Cellulomonas chengniuliangii (Prokaryotes > Bacteria > Actinomycetota > Cellulomonas)
Genes are placed on KEGG's reference pathway by orthology. The organism may not use every step.
Class: Metabolism > Nucleotide metabolism

[De novo purine biosynthesis, PRPP + glutamine => IMP (module M00048, complete in this genome)]
1. 5-Phospho-alpha-D-ribose 1-diphosphate + L-Glutamine => 5-Phosphoribosylamine. 5-Phosphoribosylamine + Diphosphate + L-Glutamate <=> L-Glutamine + 5-Phospho-alpha-D-ribose 1-diphosphate + H2O (R01072, EC 2.4.2.14). Catalysed by amidophosphoribosyltransferase: purF (NP064_01425).
2. 5-Phosphoribosylamine => 5'-Phosphoribosylglycinamide. ATP + 5-Phosphoribosylamine + Glycine <=> ADP + Orthophosphate + 5'-Phosphoribosylglycinamide (R04144, EC 6.3.4.13). Catalysed by phosphoribosylamine---glycine ligase: purD (NP064_01110).
3. 5'-Phosphoribosylglycinamide => 5'-Phosphoribosyl-N-formylglycinamide. 10-Formyltetrahydrofolate + 5'-Phosphoribosylglycinamide <=> Tetrahydrofolate + 5'-Phosphoribosyl-N-formylglycinamide (R04325, EC 2.1.2.2). Catalysed by phosphoribosylglycinamide formyltransferase 1: purN (NP064_13200). Alternatively: Formate + ATP + 5'-Phosphoribosylglycinamide <=> ADP + Orthophosphate + 5'-Phosphoribosyl-N-formylglycinamide (R06974, EC 6.3.1.21). Catalysed by phosphoribosylglycinamide formyltransferase 2: purT (NP064_12520).
4. 5'-Phosphoribosyl-N-formylglycinamide => 2-(Formamido)-N1-(5'-phosphoribosyl)acetamidine. ATP + 5'-Phosphoribosyl-N-formylglycinamide + L-Glutamine + H2O <=> ADP + Orthophosphate + 2-(Formamido)-N1-(5'-phosphoribosyl)acetamidine + L-Glutamate (R04463, EC 6.3.5.3). Catalysed by phosphoribosylformylglycinamidine synthase subunit PurS: purS (NP064_01170); phosphoribosylformylglycinamidine synthase subunit PurQ / glutaminase: purQ (NP064_01175); phosphoribosylformylglycinamidine synthase subunit PurL: purL (NP064_01385).
5. 2-(Formamido)-N1-(5'-phosphoribosyl)acetamidine => Aminoimidazole ribotide. ATP + 2-(Formamido)-N1-(5'-phosphoribosyl)acetamidine <=> ADP + Orthophosphate + Aminoimidazole ribotide (R04208, EC 6.3.3.1). Catalysed by phosphoribosylformylglycinamidine cyclo-ligase: purM (NP064_01430).
6. Aminoimidazole ribotide => 5-Carboxyamino-1-(5-phospho-D-ribosyl)imidazole. ATP + Aminoimidazole ribotide + HCO3- <=> ADP + Orthophosphate + 5-Carboxyamino-1-(5-phospho-D-ribosyl)imidazole (R07404, EC 6.3.4.18). Catalysed by 5-(carboxyamino)imidazole ribonucleotide synthase: NP064_12120.
7. 5-Carboxyamino-1-(5-phospho-D-ribosyl)imidazole <=> 1-(5-Phospho-D-ribosyl)-5-amino-4-imidazolecarboxylate (R07405, EC 5.4.99.18). Catalysed by 5-(carboxyamino)imidazole ribonucleotide mutase: purE (NP064_12115).
8. 1-(5-Phospho-D-ribosyl)-5-amino-4-imidazolecarboxylate <=> 1-(5'-Phosphoribosyl)-5-amino-4-(N-succinocarboxamide)-imidazole. ATP + 1-(5-Phospho-D-ribosyl)-5-amino-4-imidazolecarboxylate + L-Aspartate <=> ADP + Orthophosphate + 1-(5'-Phosphoribosyl)-5-amino-4-(N-succinocarboxamide)-imidazole (R04591, EC 6.3.2.6). Catalysed by phosphoribosylaminoimidazole-succinocarboxamide synthase: NP064_01115.
9. 1-(5'-Phosphoribosyl)-5-amino-4-(N-succinocarboxamide)-imidazole <=> 1-(5'-Phosphoribosyl)-5-amino-4-imidazolecarboxamide. 1-(5'-Phosphoribosyl)-5-amino-4-(N-succinocarboxamide)-imidazole <=> Fumarate + 1-(5'-Phosphoribosyl)-5-amino-4-imidazolecarboxamide (R04559, EC 4.3.2.2). Catalysed by adenylosuccinate lyase: purB (NP064_15795).
10. 1-(5'-Phosphoribosyl)-5-amino-4-imidazolecarboxamide => 1-(5'-Phosphoribosyl)-5-formamido-4-imidazolecarboxamide. 10-Formyltetrahydrofolate + 1-(5'-Phosphoribosyl)-5-amino-4-imidazolecarboxamide <=> Tetrahydrofolate + 1-(5'-Phosphoribosyl)-5-formamido-4-imidazolecarboxamide (R04560, EC 2.1.2.3). Catalysed by phosphoribosylaminoimidazolecarboxamide formyltransferase / IMP cyclohydrolase: purH (NP064_13195).
11. 1-(5'-Phosphoribosyl)-5-formamido-4-imidazolecarboxamide <=> IMP. IMP + H2O <=> 1-(5'-Phosphoribosyl)-5-formamido-4-imidazolecarboxamide (R01127, EC 3.5.4.10). Catalysed by phosphoribosylaminoimidazolecarboxamide formyltransferase / IMP cyclohydrolase: purH.

[Guanine ribonucleotide biosynthesis, IMP => GDP,GTP (module M00050, complete in this genome)]
1. IMP => Xanthosine 5'-phosphate. IMP + NAD+ + H2O <=> Xanthosine 5'-phosphate + NADH + H+ (R01130, EC 1.1.1.205). Catalysed by IMP dehydrogenase: NP064_13340, guaB (NP064_13360).
2. Xanthosine 5'-phosphate => GMP. ATP + Xanthosine 5'-phosphate + Ammonia <=> AMP + Diphosphate + GMP (R01230, EC 6.3.5.2). Catalysed by GMP synthase (glutamine-hydrolysing): NP064_02525, guaA (NP064_13285). Alternatively: ATP + Xanthosine 5'-phosphate + L-Glutamine + H2O <=> AMP + Diphosphate + GMP + L-Glutamate (R01231, EC 6.3.5.2). Catalysed by GMP synthase (glutamine-hydrolysing): NP064_02525, guaA.
3. GMP <=> GDP. ATP + GMP <=> ADP + GDP (R00332, EC 2.7.4.8). Catalysed by guanylate kinase: gmk (NP064_08050).
4. GDP <=> GTP. ATP + GDP <=> ADP + GTP (R00330, EC 2.7.4.6). Catalysed by nucleoside-diphosphate kinase: ndk (NP064_10445).

[Adenine ribonucleotide biosynthesis, IMP => ADP,ATP (module M00049, complete in this genome)]
1. IMP => N6-(1,2-Dicarboxyethyl)-AMP. GTP + IMP + L-Aspartate <=> GDP + Orthophosphate + N6-(1,2-Dicarboxyethyl)-AMP (R01135, EC 6.3.4.4). Catalysed by adenylosuccinate synthase: NP064_01020.
2. N6-(1,2-Dicarboxyethyl)-AMP => AMP. N6-(1,2-Dicarboxyethyl)-AMP <=> Fumarate + AMP (R01083, EC 4.3.2.2). Catalysed by adenylosuccinate lyase: purB.
3. AMP <=> ADP. ATP + AMP <=> 2 ADP (R00127, EC 2.7.4.3). Catalysed by adenylate kinase: NP064_13580.
4. ADP <=> ATP. ATP + NDP <=> ADP + Nucleoside triphosphate (R00331, EC 2.7.4.6). Catalysed by nucleoside-diphosphate kinase: ndk.

[Deoxyribonucleotide biosynthesis, ADP/GDP/CDP/UDP => dATP/dGTP/dCTP/dUTP (module M00053, complete in this genome)]
1. ADP => dADP. dADP + Thioredoxin disulfide + H2O <=> Thioredoxin + ADP (R02017, EC 1.17.4.1). Catalysed by ribonucleoside-diphosphate reductase alpha chain: nrdE (NP064_15380); ribonucleoside-diphosphate reductase beta chain: nrdF (NP064_15375).
2. dADP <=> dATP. ATP + dADP <=> ADP + dATP (R01137, EC 2.7.4.6). Catalysed by nucleoside-diphosphate kinase: ndk.
3. New starting compound: GDP => dGDP. dGDP + Thioredoxin disulfide + H2O <=> GDP + Thioredoxin (R02019, EC 1.17.4.1). Catalysed by ribonucleoside-diphosphate reductase alpha chain: nrdE; ribonucleoside-diphosphate reductase beta chain: nrdF.
4. dGDP <=> dGTP. ATP + dGDP <=> ADP + dGTP (R01857, EC 2.7.4.6). Catalysed by nucleoside-diphosphate kinase: ndk.
5. New starting compound: CDP => dCDP. dCDP + Thioredoxin disulfide + H2O <=> Thioredoxin + CDP (R02024, EC 1.17.4.1). Catalysed by ribonucleoside-diphosphate reductase alpha chain: nrdE; ribonucleoside-diphosphate reductase beta chain: nrdF.
6. dCDP => dCTP. ATP + dCDP <=> ADP + dCTP (R02326, EC 2.7.4.6). Catalysed by nucleoside-diphosphate kinase: ndk.
7. New starting compound: UDP => dUDP. dUDP + Thioredoxin disulfide + H2O <=> Thioredoxin + UDP (R02018, EC 1.17.4.1). Catalysed by ribonucleoside-diphosphate reductase alpha chain: nrdE; ribonucleoside-diphosphate reductase beta chain: nrdF.
8. dUDP => dUTP. ATP + dUDP <=> ADP + dUTP (R02331, EC 2.7.4.6). Catalysed by nucleoside-diphosphate kinase: ndk.

[Adenine ribonucleotide degradation, AMP => Urate (module M00958, partly present)]
1. AMP => IMP. Reaction R00181. No gene is listed for this step.
2. IMP => Inosine. IMP + H2O <=> Inosine + Orthophosphate (R01126, EC 3.1.3.5). Catalysed by 5'-nucleotidase: NP064_00975; 5'/3'-nucleotidase: NP064_01550.
3. From the substrate of step 1: AMP => Adenosine. AMP + H2O <=> Adenosine + Orthophosphate (R00183, EC 3.1.3.5). Catalysed by 5'-nucleotidase: NP064_00975; 5'/3'-nucleotidase: NP064_01550.
4. Adenosine => Inosine. Adenosine + H2O <=> Inosine + Ammonia (R01560, EC 3.5.4.4). Catalysed by adenosine deaminase: NP064_04590, NP064_13790; purine-nucleoside/S-methyl-5'-thioadenosine phosphorylase / adenosine deaminase: pgeF (NP064_09760).
5. Inosine <=> Hypoxanthine. Inosine + Orthophosphate <=> Hypoxanthine + alpha-D-Ribose 1-phosphate (R01863, EC 2.4.2.1). Catalysed by purine-nucleoside phosphorylase: NP064_04610; purine-nucleoside/S-methyl-5'-thioadenosine phosphorylase / adenosine deaminase: pgeF.
6. Hypoxanthine => Xanthine. Reaction R01768 or R01769. No gene is listed for this step.
7. Xanthine => Urate. Reaction R02103 or R02107. No gene is listed for this step.

[Guanine ribonucleotide degradation, GMP => Urate (module M00959, partly present)]
1. GMP => Guanosine. GMP + H2O <=> Guanosine + Orthophosphate (R01227, EC 3.1.3.5). Catalysed by 5'-nucleotidase: NP064_00975; 5'/3'-nucleotidase: NP064_01550.
2. Guanosine <=> Guanine. Guanosine + Orthophosphate <=> Guanine + alpha-D-Ribose 1-phosphate (R02147, EC 2.4.2.1). Catalysed by purine-nucleoside phosphorylase: NP064_04610; purine-nucleoside/S-methyl-5'-thioadenosine phosphorylase / adenosine deaminase: pgeF.
3. Guanine => Xanthine. Reaction R01676. No gene is listed for this step.
4. Xanthine => Urate. Reaction R02103 or R02107. No gene is listed for this step.

[Further reactions]
D-Ribose 5-phosphate => 5-Phospho-alpha-D-ribose 1-diphosphate. ATP + D-Ribose 5-phosphate <=> AMP + 5-Phospho-alpha-D-ribose 1-diphosphate (R01049, EC 2.7.6.1). Catalysed by ribose-phosphate pyrophosphokinase: NP064_03905.
1-(5'-Phosphoribosyl)-5-amino-4-imidazolecarboxamide <=> 5-Amino-4-imidazolecarboxyamide. 1-(5'-Phosphoribosyl)-5-amino-4-imidazolecarboxamide + Diphosphate <=> 5-Amino-4-imidazolecarboxyamide + 5-Phospho-alpha-D-ribose 1-diphosphate (R04378, EC 2.4.2.7). Catalysed by adenine phosphoribosyltransferase: NP064_07770.
Adenine => Hypoxanthine. Adenine + H2O <=> Hypoxanthine + Ammonia (R01244, EC 3.5.4.2). Catalysed by adenine deaminase: add (NP064_15045).
Hypoxanthine => IMP. IMP + Diphosphate <=> Hypoxanthine + 5-Phospho-alpha-D-ribose 1-diphosphate (R01132, EC 2.4.2.8). Catalysed by hypoxanthine phosphoribosyltransferase: hpt (NP064_02670).
Adenine <=> Deoxyadenosine. Deoxyadenosine + Orthophosphate <=> Adenine + 2-Deoxy-D-ribose 1-phosphate (R02557, EC 2.4.2.1). Catalysed by purine-nucleoside phosphorylase: NP064_04610.
dAMP <=> dADP. ATP + dAMP <=> ADP + dADP (R01547, EC 2.7.4.3). Catalysed by adenylate kinase: NP064_13580.
dAMP <=> Deoxyadenosine. dAMP + H2O <=> Deoxyadenosine + Orthophosphate (R02088, EC 3.1.3.5). Catalysed by 5'-nucleotidase: NP064_00975; 5'/3'-nucleotidase: NP064_01550.
Deoxyadenosine => Deoxyinosine. Deoxyadenosine + H2O <=> Deoxyinosine + Ammonia (R02556, EC 3.5.4.4). Catalysed by adenosine deaminase: NP064_04590, NP064_13790.
Deoxyinosine <=> Hypoxanthine. Deoxyinosine + Orthophosphate <=> Hypoxanthine + 2-Deoxy-D-ribose 1-phosphate (R02748, EC 2.4.2.1). Catalysed by purine-nucleoside phosphorylase: NP064_04610.
AMP <=> Adenine. AMP + Diphosphate <=> Adenine + 5-Phospho-alpha-D-ribose 1-diphosphate (R00190, EC 2.4.2.7). Catalysed by adenine phosphoribosyltransferase: NP064_07770.
Inosine => Hypoxanthine. Inosine + H2O <=> Hypoxanthine + D-Ribose (R01770, EC 3.2.2.2). Catalysed by inosine/uridine nucleosidase: NP064_00475.
Adenosine <=> Adenine. Adenosine + Orthophosphate <=> Adenine + alpha-D-Ribose 1-phosphate (R01561, EC 2.4.2.1). Catalysed by purine-nucleoside phosphorylase: NP064_04610; purine-nucleoside/S-methyl-5'-thioadenosine phosphorylase / adenosine deaminase: pgeF.
Xanthine => Xanthosine 5'-phosphate. Xanthosine 5'-phosphate + Diphosphate <=> Xanthine + 5-Phospho-alpha-D-ribose 1-diphosphate (R02142, EC 2.4.2.8). Catalysed by hypoxanthine phosphoribosyltransferase: hpt.
Xanthosine 5'-phosphate => Xanthosine. Xanthosine 5'-phosphate + H2O <=> Xanthosine + Orthophosphate (R02719, EC 3.1.3.5). Catalysed by 5'-nucleotidase: NP064_00975; 5'/3'-nucleotidase: NP064_01550.
Xanthosine <=> Xanthine. Xanthosine + Orthophosphate <=> Xanthine + alpha-D-Ribose 1-phosphate (R02297, EC 2.4.2.1). Catalysed by purine-nucleoside phosphorylase: NP064_04610.
Urea => HCO3- + Ammonia. Urea + 2 H2O <=> HCO3- + 2 Ammonia (R13420, EC 3.5.1.5). Catalysed by urease subunit alpha: ureC (NP064_01720), NP064_14565; urease subunit beta: NP064_01715; urease subunit gamma: ureA (NP064_01705), NP064_14575.
ADP => P1,P4-Bis(5'-adenosyl)tetraphosphate. ADP + ATP <=> Orthophosphate + P1,P4-Bis(5'-adenosyl)tetraphosphate (R00126, EC 2.7.7.53). Catalysed by ATP adenylyltransferase: NP064_07690.
ATP => 3',5'-Cyclic AMP. ATP <=> 3',5'-Cyclic AMP + Diphosphate (R00089, EC 4.6.1.1). Catalysed by adenylate cyclase: NP064_04670.
3',5'-Cyclic AMP => AMP. 3',5'-Cyclic AMP + H2O <=> AMP (R00191, EC 3.1.4.53). Catalysed by 3',5'-cyclic-AMP phosphodiesterase: NP064_12555.
ATP => dATP. ATP + Formate <=> dATP + CO2 + H2O (R11634, EC 1.1.98.6). Catalysed by ribonucleoside-triphosphate reductase (formate): NP064_14385, nrdD (NP064_15000).
GMP => IMP. IMP + Ammonia + NADP+ <=> GMP + NADPH + H+ (R01134, EC 1.7.1.7). Catalysed by GMP reductase: NP064_08660.
Guanine => GMP. GMP + Diphosphate <=> Guanine + 5-Phospho-alpha-D-ribose 1-diphosphate (R01229, EC 2.4.2.8). Catalysed by hypoxanthine phosphoribosyltransferase: hpt.
dGTP => dGMP. dGTP + H2O <=> dGMP + Diphosphate (R01855, EC 3.6.1.-). Catalysed by XTP/dITP diphosphohydrolase: rdgB (NP064_10985).
dGMP <=> Deoxyguanosine. dGMP + H2O <=> Deoxyguanosine + Orthophosphate (R01968, EC 3.1.3.5). Catalysed by 5'-nucleotidase: NP064_00975; 5'/3'-nucleotidase: NP064_01550.
dGMP <=> dGDP. ATP + dGMP <=> ADP + dGDP (R02090, EC 2.7.4.8). Catalysed by guanylate kinase: gmk.
N6-Succino-2-amino-2'-deoxyadenylate => dZMP. N6-Succino-2-amino-2'-deoxyadenylate <=> dZMP + Fumarate (R12851, EC 4.3.2.2). Catalysed by adenylosuccinate lyase: purB.
dZMP => dZDP. dZMP + ATP <=> dZDP + ADP (R12852, EC 2.7.4.8). Catalysed by guanylate kinase: gmk.
dZDP => dZTP. dZDP + ATP <=> dZTP + ADP (R12853, EC 2.7.4.6). Catalysed by nucleoside-diphosphate kinase: ndk.
Deoxyguanosine <=> Guanine. Deoxyguanosine + Orthophosphate <=> Guanine + 2-Deoxy-D-ribose 1-phosphate (R01969, EC 2.4.2.1). Catalysed by purine-nucleoside phosphorylase: NP064_04610.
dGTP => Deoxyguanosine. dGTP + H2O <=> Deoxyguanosine + Triphosphate (R01856, EC 3.1.5.1). Catalysed by dGTPase: NP064_06110.
GTP => Guanosine 3'-diphosphate 5'-triphosphate. ATP + GTP <=> AMP + Guanosine 3'-diphosphate 5'-triphosphate (R00429, EC 2.7.6.5). Catalysed by GTP diphosphokinase / guanosine-3',5'-bis(diphosphate) 3'-diphosphatase: NP064_07775; GTP pyrophosphokinase: NP064_15105.
Guanosine 3'-diphosphate 5'-triphosphate <=> Guanosine 3',5'-bis(diphosphate). Guanosine 3'-diphosphate 5'-triphosphate + H2O <=> Guanosine 3',5'-bis(diphosphate) + Orthophosphate (R03409, EC 3.6.1.11, 3.6.1.40). Catalysed by exopolyphosphatase / guanosine-5'-triphosphate,3'-diphosphate pyrophosphatase: NP064_04095.
Guanosine 3',5'-bis(diphosphate) <=> GDP. Guanosine 3',5'-bis(diphosphate) + H2O <=> GDP + Diphosphate (R00336, EC 3.1.7.2). Catalysed by GTP diphosphokinase / guanosine-3',5'-bis(diphosphate) 3'-diphosphatase: NP064_07775.
GTP => 3',5'-Cyclic GMP. GTP <=> 3',5'-Cyclic GMP + Diphosphate (R00434, EC 4.6.1.1). Catalysed by adenylate cyclase: NP064_04670.
GTP => dGTP. GTP + Formate <=> dGTP + CO2 + H2O (R11633, EC 1.1.98.6). Catalysed by ribonucleoside-triphosphate reductase (formate): NP064_14385, nrdD.
IDP <=> ITP. ATP + IDP <=> ADP + ITP (R00722, EC 2.7.4.6). Catalysed by nucleoside-diphosphate kinase: ndk.
ITP => IMP. ITP + H2O <=> IMP + Diphosphate (R00720, EC 3.6.1.66). Catalysed by XTP/dITP diphosphohydrolase: rdgB.
alpha-D-Ribose 1-phosphate <=> D-Ribose 5-phosphate (R01057, EC 5.4.2.2). Catalysed by phosphoglucomutase: pgm (NP064_00715).
XTP => Xanthosine 5'-phosphate. XTP + H2O <=> Xanthosine 5'-phosphate + Diphosphate (R02720, EC 3.6.1.66). Catalysed by XTP/dITP diphosphohydrolase: rdgB.
dIDP <=> dITP. ATP + dIDP <=> ADP + dITP (R03530, EC 2.7.4.6). Catalysed by nucleoside-diphosphate kinase: ndk.
dITP => 2'-Deoxyinosine 5'-phosphate. dITP + H2O <=> 2'-Deoxyinosine 5'-phosphate + Diphosphate (R03531, EC 3.6.1.66). Catalysed by XTP/dITP diphosphohydrolase: rdgB.
3'-AMP => Adenosine. 3'-AMP + H2O <=> Adenosine + Orthophosphate (R01562, EC 3.1.3.6). Catalysed by 5'/3'-nucleotidase: NP064_01550.
Guanosine 3'-phosphate => Guanosine. Guanosine 3'-phosphate + H2O <=> Guanosine + Orthophosphate (R02148, EC 3.1.3.6). Catalysed by 5'/3'-nucleotidase: NP064_01550.
Sulfate => Adenylyl sulfate. ATP + Sulfate <=> Diphosphate + Adenylyl sulfate (R00529, EC 2.7.7.4). Catalysed by sulfate adenylyltransferase subunit 1: NP064_08545; sulfate adenylyltransferase subunit 2: cysD (NP064_08540).
Adenylyl sulfate => P1,P4-Bis(5'-adenosyl)tetraphosphate. Adenylyl sulfate + ATP <=> Sulfate + P1,P4-Bis(5'-adenosyl)tetraphosphate (R01618, EC 2.7.7.53). Catalysed by ATP adenylyltransferase: NP064_07690.

[Compounds on the reference map, across all species]
ATP; ADP; CO2; Ammonia; AMP; GDP; Glycine; DNA; GTP; RNA; Glyoxylate; 3'-Phosphoadenylyl sulfate; Adenosine 3',5'-bisphosphate; Sulfate; L-Glutamine; ITP; Urea; IDP; D-Ribose 5-phosphate; 5-Phospho-alpha-D-ribose 1-diphosphate; IMP; dATP; GMP; Adenine; Carbamoyl phosphate; dADP; Oxalate; Adenosine; Adenylyl sulfate; Guanine; Hypoxanthine; dGTP; HCO3-; Inosine; ADP-ribose; Deoxyguanosine; dAMP; dGDP; dGMP; Urate; Xanthine; Guanosine; Allantoate; Deoxyadenosine; 3',5'-Cyclic AMP; (S)-Ureidoglycolate; alpha-D-Ribose 1-phosphate; Xanthosine 5'-phosphate; XTP; Oxalureate; 3',5'-Cyclic GMP; Guanosine 3',5'-bis(diphosphate); P1,P4-Bis(5'-adenosyl)tetraphosphate; P1,P4-Bis(5'-guanosyl) tetraphosphate; dIDP; dITP; 3'-AMP; Oxamate; Xanthosine; (S)-Ureidoglycine; (R)(-)-Allantoin; (S)-Allantoin; 2',3'-Cyclic AMP; N-Formiminoglycine; 5-Phosphoribosylamine; Aminoimidazole ribotide; Adenosine tetraphosphate; Inosine 5'-tetraphosphate; N6-(1,2-Dicarboxyethyl)-AMP; 5'-Phosphoribosylglycinamide; 5-Amino-4-imidazolecarboxyamide; 5'-Phosphoribosyl-N-formylglycinamide; P1,P4-Bis(5'-xanthosyl) tetraphosphate; Guanosine 3'-diphosphate 5'-triphosphate; 2-(Formamido)-N1-(5'-phosphoribosyl)acetamidine; 1-(5'-Phosphoribosyl)-5-amino-4-imidazolecarboxamide; 1-(5'-Phosphoribosyl)-5-formamido-4-imidazolecarboxamide; 1-(5-Phospho-D-ribosyl)-5-amino-4-imidazolecarboxylate; 1-(5'-Phosphoribosyl)-5-amino-4-(N-succinocarboxamide)-imidazole; 5-Aminoimidazole; Deoxyinosine; Urate-3-ribonucleoside; 5-Ureido-4-imidazole carboxylate; 5-Amino-4-imidazole carboxylate; Acetyl adenylate; Guanosine 3'-phosphate; 2',3'-Cyclic GMP; Imidazolone; 2'-Deoxyinosine 5'-phosphate; P1,P3-Bis(5'-adenosyl) triphosphate; 5'-Benzoylphosphoadenosine; 5'-Butyrylphosphoinosine; 5-Hydroxyisourate; 5-Hydroxy-2-oxo-4-ureido-2,5-dihydro-1H-imidazole-5-carboxylate; 5-Carboxyamino-1-(5-phospho-D-ribosyl)imidazole; N6-Succino-2-amino-2'-deoxyadenylate; dZMP; dZDP; dZTP; 8-Hydroxyadenine; 2,8-Dihydroxyadenine

[Modules complete in this genome]
De novo purine biosynthesis, PRPP + glutamine => IMP (M00048)
Adenine ribonucleotide biosynthesis, IMP => ADP,ATP (M00049)
Guanine ribonucleotide biosynthesis, IMP => GDP,GTP (M00050)
Deoxyribonucleotide biosynthesis, ADP/GDP/CDP/UDP => dATP/dGTP/dCTP/dUTP (M00053)
PRPP biosynthesis, ribose-5P => PRPP (M00005)

[Related pathways]
Pentose phosphate pathway; Arginine biosynthesis; Alanine, aspartate and glutamate metabolism; Glycine, serine and threonine metabolism; Histidine metabolism; Glyoxylate and dicarboxylate metabolism; Thiamine metabolism; Riboflavin metabolism; Folate biosynthesis
